Entner-Doudoroff pathway in Mycobacterium aquaticum

Class: Carbohydrate metabolism. Proteins placed by automatic annotation (unreviewed entries).

Member: phosphogluconate dehydratase (EC 4.2.1.12). Genes: edd (BST13_17145, A0A1X0AWS6)
  6-phospho-D-gluconate = 2-dehydro-3-deoxy-6-phospho-D-gluconate + H2O [RHEA:17277]
